One subsystem of 2508867.3 (emmamglass/ProbioticsAndWomensHealth), a genome-scale metabolic model of Prevotella brunnea: 9 reactions and 4 genes.
The model file names no subsystems; reactions are grouped by the subsystem or pathway that their identifiers have in BiGG, VMH, KEGG or MetaCyc, so a group may be only a fragment of its pathway.
The model names genes by KEGG entries, such as don:BSK21_08400. These are probably homologs, not this organism's own genes.

1. Propionyl-Coa Carboxylase, EC 6.4.1.3
   Propionyl-CoA + H2CO3 + ATP -> D-methylmalonyl-CoA + ADP + Phosphate + H+  (cytosol)
   Genes: don:BSK21_08400

2. Isovaleryl-Coa Dehydrogenase, EC 1.3.8.4, 1.3.99.10, 1.3.99.3
   Isovaleryl-CoA + FAD <-> Dimethylacryloyl-CoA + FADH2  (cytosol)
   Genes: lwl:FHG68_12690

3. Valine Transaminase, EC 2.6.1.42, 2.6.1.6
   L-Valine + 2-Oxoglutarate <-> L-Glutamate + 3-Methyl-2-oxobutanoate  (cytosol)
   Genes: poc:NCTC13071_02181

4. Isoleucine Transaminase, EC 2.6.1.42
   L-Isoleucine + 2-Oxoglutarate <-> L-Glutamate + 3MOP  (cytosol)
   Genes: poc:NCTC13071_02181

5. BRANCHED-CHAINAMINOTRANSFERLEU-RXN, EC 2.6.1.42, 2.6.1.6, 2.6.1.67
   L-Leucine + 2-Oxoglutarate <-> L-Glutamate + 4MOP  (cytosol)
   Genes: poc:NCTC13071_02181

6. 3-methyl-2-oxobutanoate dehydrogenase, 4-Methyl-2-oxopentanoate transforming, EC 1.2.4.4
   4MOP + TPP + H+ <-> 3-Methyl-1-hydroxybutyl-TPP + CO2  (cytosol)
   Genes: sta:STHERM_c19760

7. 3-methyl-2-oxobutanoate dehydrogenase, 3-Methyl-2-oxopentanoate transforming, EC 1.2.4.4
   3MOP + TPP + H+ <-> 2-Methyl-1-hydroxybutyl-TPP + CO2  (cytosol)
   Genes: sta:STHERM_c19760

8. 3-methyl-2-oxobutanoate dehydrogenase, EC 1.2.4.4
   TPP + H+ + 3-Methyl-2-oxobutanoate <-> CO2 + 2-Methyl-1-hydroxypropyl-TPP  (cytosol)
   Genes: sta:STHERM_c19760

9. 3-methyl-2-oxobutanoate dehydrogenase, 2-Methyl-1-hydroxypropyl-ThPP transforming, EC 1.2.4.4
   2-Methyl-1-hydroxypropyl-TPP + Lipoamide <-> TPP + S-(2-Methylpropionyl)-dihydrolipoamide  (cytosol)
   Genes: sta:STHERM_c19760

Genes: don:BSK21_08400, sta:STHERM_c19760, lwl:FHG68_12690, poc:NCTC13071_02181

Subsystem: Valine, leucine and isoleucine degradation